A KEGG organism pathway
Organism: Marivirga tractuosa (Prokaryotes > Bacteria > Bacteroidota > Marivirga)
Genes are placed on KEGG's reference pathway by orthology. The organism may not use every step.

[Reactions]
- L-Glutamate => L-Glutamyl 5-phosphate. ATP + L-Glutamate <=> ADP + L-Glutamyl 5-phosphate (R00239, EC 2.7.2.11). Catalysed by glutamate 5-kinase: Ftrac_3542.
- L-Glutamyl 5-phosphate => L-Glutamate 5-semialdehyde. L-Glutamate 5-semialdehyde + Orthophosphate + NADP+ <=> L-Glutamyl 5-phosphate + NADPH + H+ (R03313, EC 1.2.1.41). Catalysed by glutamate-5-semialdehyde dehydrogenase: Ftrac_3543.

The pathway described above: Carbapenem biosynthesis - Marivirga tractuosa
KEGG pathway mtt00332
Class: Metabolism > Biosynthesis of other secondary metabolites
